Carbohydrate-active enzymes of one genome, by CAZy family (locus or protein name [GenBank protein]).
Glycoside Hydrolases (GH) in 99 proteins; GlycosylTransferases (GT) in 74 proteins; Polysaccharide Lyases (PL) in 10 proteins; Carbohydrate Esterases (CE) in 21 proteins; Carbohydrate-Binding Modules (CBM) in 30 proteins

GH1 (12): CLAUR_023160 (Bglc_2) [URZ02319.1]; CLAUR_016320 (Bglh_3) [URZ01637.1]; CLAUR_012180 (Bglc_1) [URZ01229.1]; CLAUR_002310 (Bglh_1) [URZ00243.1]; CLAUR_002340 (Bglh_2) [URZ00246.1]; CLAUR_042870 (Bgla_1) [URZ04199.1]; CLAUR_045520 (Bglh_4) [URZ04463.1]; CLAUR_042930 (Bgla_2) [URZ04205.1]; CLAUR_045820 (Gmud_2) [URZ04493.1]; CLAUR_045750 (Bglc_3) [URZ04486.1]; CLAUR_045220 (Gmud_1) [URZ04433.1]; CLAUR_036870 (Lacg_2) [URZ03626.1]
GH2 (1): CLAUR_019990 (CbgA) [URZ02002.1]
GH3 (3): CLAUR_039860 (BglB) [URZ03920.1]; CLAUR_042860 (Nag3) [URZ04198.1]; CLAUR_025980 (NagZ) [URZ02586.1]
GH4 (1): CLAUR_044760 (LicH) [URZ04387.1]
GH5 (5): CLAUR_015280 (Engd_2) [URZ01533.1]; CLAUR_014390 [URZ01444.1]; CLAUR_014330 [URZ01438.1]; CLAUR_015270 (Engd_1) [URZ01532.1]; CLAUR_042340 (Cela_2) [URZ04146.1]
GH5+CBM13+CBM13 (1): CLAUR_017140 [URZ01719.1]
GH5+CBM17+CBM28 (1): CLAUR_015840 [URZ01589.1]
GH5+CBM2 (1): CLAUR_046190 [URZ04530.1]
GH5+CBM65 (1): CLAUR_039200 [URZ03854.1]
GH9 (1): CLAUR_014340 (Celi_1) [URZ01439.1]
GH9+CBM3 (2): CLAUR_014350 (Celi_2) [URZ01440.1]; CLAUR_014380 (CelccG) [URZ01443.1]
GH10 (1): CLAUR_046870 (Xynb_3) [URZ04598.1]
GH13 (2): CLAUR_041280 [URZ04062.1]; CLAUR_045500 (AmyE) (fragment) [URZ04461.1]
GH13+CBM25+CBM25 (1): CLAUR_026450 [URZ02633.1]
GH18 (2): CLAUR_004150 [URZ00427.1]; CLAUR_047460 [URZ04657.1]
GH19 (1): CLAUR_019220 [URZ01925.1]
GH23 (2): CLAUR_011980 (SlT) [URZ01209.1]; CLAUR_041380 (Mltf_2) [URZ04072.1]
GH24 (1): CLAUR_043290 [URZ04241.1]
GH25 (4): CLAUR_018840 (Lyc_1) [URZ01887.1]; CLAUR_042780 (Lyc_3) [URZ04190.1]; CLAUR_043360 (Lyc_4) [URZ04248.1]; CLAUR_038660 (Lyc_2) [URZ03801.1]
GH26 (3): CLAUR_023640 [URZ02367.1]; CLAUR_018990 [URZ01902.1]; CLAUR_044640 (CelH) [URZ04375.1]
GH28 (5): CLAUR_023610 [URZ02364.1]; CLAUR_021790 [URZ02182.1]; CLAUR_028910 (Pehx_3) (fragment) [URZ02857.1]; CLAUR_028900 (Pehx_2) (fragment) [URZ02856.1]; CLAUR_027690 (Pehx_1) [URZ02744.1]
GH30 (1): CLAUR_032440 [URZ03198.1]
GH31 (3): CLAUR_011080 (XylQ) (fragment) [URZ01120.1]; CLAUR_012170 (YicI) [URZ01228.1]; CLAUR_011070 (fragment) [URZ01119.1]
GH31+CBM26+CBM26 (1): CLAUR_010140 [URZ01026.1]
GH32 (1): CLAUR_022320 (ScrB) [URZ02235.1]
GH32+CBM38+GH32+CBM38 (1): CLAUR_022710 [URZ02274.1]
GH35 (1): CLAUR_047750 [URZ04686.1]
GH36 (1): CLAUR_032930 (AgaA) [URZ03247.1]
GH39 (1): CLAUR_042840 (Rhas_7) [URZ04196.1]
GH42 (1): CLAUR_012160 (BgaP) [URZ01227.1]
GH43 (1): CLAUR_003860 [URZ00398.1]
GH43+CBM13 (1): CLAUR_018420 [URZ01845.1]
GH43+CBM91 (4): CLAUR_021820 (Xynb_1) [URZ02185.1]; CLAUR_031400 (Xynb_2) [URZ03094.1]; CLAUR_042920 [URZ04204.1]; CLAUR_046250 (fragment) [URZ04536.1]
GH44 (1): CLAUR_014360 (Mana_1) [URZ01441.1]
GH48 (1): CLAUR_014400 (CelccF) [URZ01445.1]
GH53 (2): CLAUR_043600 (Ganb_2) [URZ04271.1]; CLAUR_036830 (Ganb_1) [URZ03622.1]
GH57 (1): CLAUR_000330 [URZ00050.1]
GH65 (1): CLAUR_041290 (MalP) [URZ04063.1]
GH73 (1): CLAUR_001350 [URZ00147.1]
GH74 (1): CLAUR_014320 (XghA) [URZ01437.1]
GH78 (3): CLAUR_022410 [URZ02244.1]; CLAUR_042910 [URZ04203.1]; CLAUR_042950 [URZ04207.1]
GH95 (1): CLAUR_012200 [URZ01231.1]
GH105 (1): CLAUR_023570 (YteR) [URZ02360.1]
GH113 (1): CLAUR_000280 [URZ00045.1]
GH127 (1): CLAUR_033690 (Hypba1) [URZ03323.1]
GH130 (1): CLAUR_024870 [URZ02481.1]
GH140 (3): CLAUR_012250 [URZ01236.1]; CLAUR_003100 [URZ00322.1]; CLAUR_042890 [URZ04201.1]
GH166 (1): CLAUR_016500 [URZ01655.1]
GH171 (1): CLAUR_025950 [URZ02583.1]
GH190 (1): CLAUR_033730 [URZ03327.1]
GHnc (1): CLAUR_033060 (Rhas_5) [URZ03260.1]
GT1 (8): CLAUR_022070 (Tylcv_1) [URZ02210.1]; CLAUR_020220 (TylN) [URZ02025.1]; CLAUR_016840 [URZ01689.1]; CLAUR_039240 (Tylcv_2) [URZ03858.1]; CLAUR_046760 (OleD) [URZ04587.1]; CLAUR_041170 (Tylcv_4) (fragment) [URZ04051.1]; CLAUR_044560 [URZ04367.1]; CLAUR_040830 (Tylcv_3) [URZ04017.1]
GT2 (32): CLAUR_009210 [URZ00933.1]; CLAUR_001400 (Wbbl_1) [URZ00152.1]; CLAUR_001410 (Wbbl_2) [URZ00153.1]; CLAUR_001160 [URZ00128.1]; CLAUR_001120 [URZ00124.1]; CLAUR_003340 [URZ00346.1]; CLAUR_009340 (ArnC) [URZ00946.1]; CLAUR_009320 [URZ00944.1]; CLAUR_001150 [URZ00127.1]; CLAUR_001330 [URZ00145.1]; CLAUR_009200 [URZ00932.1]; CLAUR_000390 [URZ00056.1]; CLAUR_003380 [URZ00350.1]; CLAUR_009330 [URZ00945.1]; CLAUR_001480 [URZ00160.1]; CLAUR_004970 (Ppm1) [URZ00509.1]; CLAUR_009360 [URZ00948.1]; CLAUR_001140 [URZ00126.1]; CLAUR_008320 [URZ00844.1]; CLAUR_000430 [URZ00060.1]; CLAUR_004630 [URZ00475.1]; CLAUR_009370 [URZ00949.1]; CLAUR_004200 [URZ00432.1]; CLAUR_009240 [URZ00936.1]; CLAUR_001370 [URZ00149.1]; CLAUR_001380 [URZ00150.1]; CLAUR_047220 [URZ04633.1]; CLAUR_032880 [URZ03242.1]; CLAUR_029200 [URZ02886.1]; CLAUR_040290 [URZ03963.1]; CLAUR_043510 [URZ04262.1]; CLAUR_047210 [URZ04632.1]
GT4 (19): CLAUR_009350 (Msha_3) [URZ00947.1]; CLAUR_012920 [URZ01302.1]; CLAUR_016520 [URZ01657.1]; CLAUR_000420 (Msha_1) [URZ00059.1]; CLAUR_009230 [URZ00935.1]; CLAUR_001470 (Msha_2) [URZ00159.1]; CLAUR_029980 [URZ02964.1]; CLAUR_036010 [URZ03540.1]; CLAUR_044230 [URZ04334.1]; CLAUR_037570 (Msha_6) [URZ03696.1]; CLAUR_036290 (Msha_5) [URZ03568.1]; CLAUR_037610 (Msha_7) [URZ03700.1]; CLAUR_036210 [URZ03560.1]; CLAUR_036020 (Glga_2) [URZ03541.1]; CLAUR_039170 (Coq5_5) [URZ03851.1]; CLAUR_036800 (CpoA) [URZ03619.1]; CLAUR_036270 [URZ03566.1]; CLAUR_036260 (BshA) [URZ03565.1]; CLAUR_036000 (Msha_4) [URZ03539.1]
GT5 (1): CLAUR_010000 (Glga_1) [URZ01012.1]
GT26 (2): CLAUR_001430 [URZ00155.1]; CLAUR_036030 (TagA) [URZ03542.1]
GT28 (2): CLAUR_009910 (Murg_2) [URZ01003.1]; CLAUR_037790 (UgtP) [URZ03718.1]
GT35 (2): CLAUR_008600 (Glgp_1) [URZ00872.1]; CLAUR_014940 (Glgp_2) [URZ01499.1]
GT51 (1): CLAUR_001610 (MtgA) [URZ00173.1]
GT84+GH189+GH94 (1): CLAUR_018090 (NdvB) [URZ01812.1]
GT119 (3): CLAUR_008750 (FtsW) [URZ00887.1]; CLAUR_011730 (MrdB) [URZ01185.1]; CLAUR_021060 (RodA) [URZ02109.1]
GT121 (2): CLAUR_001420 [URZ00154.1]; CLAUR_033110 [URZ03265.1]
GTnc (1): CLAUR_009470 (Murg_1) [URZ00959.1]
PL1 (2): CLAUR_015470 [URZ01552.1]; CLAUR_047310 (fragment) [URZ04642.1]
PL1+CBM13 (1): CLAUR_047300 [URZ04641.1]
PL9 (6): CLAUR_018670 (Pell_1) [URZ01870.1]; CLAUR_012220 [URZ01233.1]; CLAUR_015440 [URZ01549.1]; CLAUR_046930 (Pell_2) [URZ04604.1]; CLAUR_046940 [URZ04605.1]; CLAUR_031820 [URZ03136.1]
PL10 (1): CLAUR_045570 [URZ04468.1]
CE2 (3): CLAUR_019000 (Cele_2) [URZ01903.1]; CLAUR_003110 (Cele_1) [URZ00323.1]; CLAUR_024930 (Cele_3) [URZ02487.1]
CE4 (10): CLAUR_013990 [URZ01404.1]; CLAUR_019190 [URZ01922.1]; CLAUR_000750 [URZ00092.1]; CLAUR_013150 [URZ01325.1]; CLAUR_010610 [URZ01073.1]; CLAUR_000530 [URZ00070.1]; CLAUR_036780 [URZ03617.1]; CLAUR_027220 [URZ02698.1]; CLAUR_031870 [URZ03141.1]; CLAUR_039030 [URZ03838.1]
CE8 (5): CLAUR_021800 [URZ02183.1]; CLAUR_031910 (Pema_1) [URZ03145.1]; CLAUR_044740 (Pema_2) [URZ04385.1]; CLAUR_044770 (Pema_3) (fragment) [URZ04388.1]; CLAUR_044790 (Pema_4) [URZ04390.1]
CE9 (1): CLAUR_028770 (NagA) [URZ02843.1]
CE12 (2): CLAUR_003790 (Rhgt_1) [URZ00391.1]; CLAUR_003990 (Rhgt_2) [URZ00411.1]
CBM3 (1): CLAUR_014410 [URZ01446.1]
CBM4+GH9 (1): CLAUR_018790 (CelK) [URZ01882.1]
CBM6+CBM6+GH12 (1): CLAUR_006770 [URZ00689.1]
CBM20 (1): CLAUR_010010 [URZ01013.1]
CBM21+CBM21 (1): CLAUR_044240 [URZ04335.1]
CBM32+GH5+CBM92 (1): CLAUR_012350 [URZ01246.1]
CBM35+GH39+CBM35 (1): CLAUR_033710 [URZ03325.1]
CBM48+GH13 (1): CLAUR_041360 (AmyX) [URZ04070.1]
CBM50 (1): CLAUR_037730 [URZ03712.1]
CBM50+CBM50 (1): CLAUR_011950 [URZ01207.1]
CBM50+CBM50+GH18 (1): CLAUR_040360 (SleL) [URZ03970.1]
CBM56 (1): CLAUR_017030 [URZ01708.1]
CBM92 (1): CLAUR_047240 [URZ04635.1]

This is Clostridium aurantibutyricum DSM 793.